EMBL GEMs Corynebacterium riegelii PUDD 83A45: Nucleotide Salvage Pathway
Organism: Corynebacterium riegelii PUDD 83A45
62 reactions and 35 genes.
The model file names no subsystems; reactions are grouped by the subsystem or pathway that their identifiers have in BiGG, VMH, KEGG or MetaCyc, so a group may be only a fragment of its pathway.

1. Adenylate kinase, EC 2.7.4.3
   AMP + ATP ⇌ 2 ADP  (cytosol)
   Genes: AK829_RS07880 [WP_052205360_1]

2. Adentylate kinase (GTP), EC 2.7.4.4
   AMP + GTP ⇌ ADP + GDP  (cytosol)
   Genes: AK829_RS07880 [WP_052205360_1]

3. Adenylate cyclase, EC 4.6.1.1
   ATP → CAMP + Diphosphate  (cytosol)
   Genes: AK829_RS08925 [WP_052205532_1]

4. 3',5'-cyclic-nucleotide phosphodiesterase, EC 3.1.4.53
   CAMP + H2O → AMP + H+  (cytosol)

5. AMP nucleosidase, EC 3.2.2.4
   AMP + H2O → Adenine + Alpha-D-Ribose 5-phosphate  (cytosol)
   Genes: amn [WP_052205642_1]

6. Adenine phosphoribosyltransferase, EC 2.4.2.8
   Adenine + 5-Phospho-alpha-D-ribose 1-diphosphate → AMP + Diphosphate  (cytosol)
   Genes: AK829_RS02825 [WP_052204056_1]

7. Purine-nucleoside phosphorylase (Adenosine), EC 2.4.2.1
   Adenosine + Phosphate ⇌ Adenine + Alpha-D-Ribose 1-phosphate  (cytosol)
   Genes: deoD [WP_052203229_1]

8. Purine-nucleoside phosphorylase (Deoxyadenosine), EC 2.4.2.1
   Deoxyadenosine + Phosphate ⇌ 2-Deoxy-D-ribose 1-phosphate + Adenine  (cytosol)
   Genes: deoD [WP_052203229_1]

9. Deoxyuridine phosphorylase, EC 2.4.2.4
   Deoxyuridine + Phosphate ⇌ 2-Deoxy-D-ribose 1-phosphate + Uracil  (cytosol)
   Genes: deoD [WP_052203229_1]

10. Thymidine phosphorylase, EC 2.4.2.4
   Phosphate + Thymidine ⇌ 2-Deoxy-D-ribose 1-phosphate + Thymine  (cytosol)
   Genes: AK829_RS01245 [WP_052203541_1]

11. Uracil phosphoribosyltransferase, EC 2.4.2.9
   5-Phospho-alpha-D-ribose 1-diphosphate + Uracil → Diphosphate + UMP  (cytosol)
   Genes: pyrR [WP_052204123_1] or upp [WP_052206442_1]

12. UMP kinase, EC 2.7.4.4
   ATP + UMP ⇌ ADP + UDP  (cytosol)
   Genes: cmk [WP_052204397_1] or WP_083279116.1

13. Ap4A synthetase, EC 2.7.7
   2 ATP + H+ → P1,P4-Bis(5'-adenosyl) tetraphosphate + Diphosphate  (cytosol)
   Genes: lysS [WP_052206136_1]

14. Ap4A hydrolase, EC 3.6.1.41
   P1,P4-Bis(5'-adenosyl) tetraphosphate + H2O → 2 ADP + 2 H+  (cytosol)
   Genes: WP_083278964.1

15. ATP amine hydrolysis (spontaneous), EC 3.5.4.18
   ATP + H+ + H2O → ITP + Ammonium  (cytosol)
   Genes: none (spontaneous)

16. Adentylate kinase (ITP)
   AMP + ITP ⇌ ADP + IDP  (cytosol)
   Genes: AK829_RS07880 [WP_052205360_1]

17. Nucleoside-triphosphatase (ITP), EC 3.6.1.5
   H2O + ITP → H+ + IDP + Phosphate  (cytosol)
   Genes: rsgA [WP_052205223_1]

18. Nucleoside triphosphate pyrophosphorylase (itp), EC 3.6.1.8
   H2O + ITP → H+ + IMP + Diphosphate  (cytosol)
   Genes: AK829_RS00165 [WP_052203218_1]

19. Cytosine deaminase, EC 3.5.4.1
   Cytosine + H+ + H2O → Ammonium + Uracil  (cytosol)
   Genes: WP_052205597.1

20. Cytidine deaminase, EC 3.5.4.5
   Cytidine + H+ + H2O → Ammonium + Uridine  (cytosol)
   Genes: AK829_RS01240 [WP_052203539_1]

21. Cytidylate kinase (CMP), EC 2.7.4.25
   ATP + CMP ⇌ ADP + CDP  (cytosol)
   Genes: cmk [WP_052204397_1]

22. Nucleoside-diphosphate kinase (ATP:CDP), EC 2.7.4.6
   ATP + CDP ⇌ ADP + CTP  (cytosol)
   Genes: ndk [WP_052203289_1]

23. Nucleoside-triphosphatase (CTP), EC 3.6.1.5
   CTP + H2O → CDP + H+ + Phosphate  (cytosol)
   Genes: rsgA [WP_052205223_1]

24. Ribonucleoside-diphosphate reductase (CDP), EC 1.17.4.1
   CDP + Reduced thioredoxin → DCDP + H2O + Oxidized thioredoxin  (cytosol)
   Genes: AK829_RS10470 [WP_052205779_1] or (nrdE [WP_052203201_1] and nrdF [WP_052203205_1])

25. Cytidylate kinase (dCMP), EC 2.7.4.25
   ATP + DCMP ⇌ ADP + DCDP  (cytosol)
   Genes: cmk [WP_052204397_1]

26. Nucleoside-diphosphate kinase (ATP:dCDP), EC 2.7.4.6
   ATP + DCDP ⇌ ADP + DCTP  (cytosol)
   Genes: ndk [WP_052203289_1]

27. DCTP deaminase, EC 3.5.4.13
   DCTP + H+ + H2O → DUTP + Ammonium  (cytosol)
   Genes: dcd [WP_052205878_1]

28. DUTP diphosphatase, EC 3.6.1.23
   DUTP + H2O → DUMP + H+ + Diphosphate  (cytosol)
   Genes: AK829_RS00805 [WP_052206285_1] or dut [WP_083439890_1]

29. Thymidylate synthase, EC 2.1.1.45
   DUMP + 5,10-Methylenetetrahydrofolate → 7,8-Dihydrofolate + DTMP  (cytosol)
   Genes: thyX [WP_052203894_1] or AK829_RS06125 [WP_052205064_1] or AK829_RS09975 [WP_052205698_1]

30. DTMP kinase, EC 2.7.4.9
   ATP + DTMP ⇌ ADP + DTDP  (cytosol)
   Genes: AK829_RS07095 [WP_052205232_1]

31. Nucleoside-diphosphate kinase (ATP:dTDP), EC 2.7.4.6
   ATP + DTDP ⇌ ADP + DTTP  (cytosol)
   Genes: ndk [WP_052203289_1]

32. Nucleoside triphosphate pyrophosphorylase (dttp), EC 3.6.1.19
   DTTP + H2O → DTMP + H+ + Diphosphate  (cytosol)
   Genes: AK829_RS00805 [WP_052206285_1]

33. Nucleoside-diphosphate kinase (ATP:dUDP), EC 2.7.4.6
   ATP + DUDP ⇌ ADP + DUTP  (cytosol)
   Genes: ndk [WP_052203289_1]

34. Nucleoside triphosphate pyrophosphorylase (dctp), EC 3.6.1.65
   DCTP + H2O → DCMP + H+ + Diphosphate  (cytosol)
   Genes: AK829_RS00805 [WP_052206285_1]

35. Nucleoside triphosphate pyrophosphorylase (ctp), EC 3.6.1.8
   CTP + H2O → CMP + H+ + Diphosphate  (cytosol)
   Genes: AK829_RS00805 [WP_052206285_1]

36. Deoxycytidine deaminase, EC 3.5.4.5
   Deoxycytidine + H+ + H2O → Deoxyuridine + Ammonium  (cytosol)
   Genes: AK829_RS01240 [WP_052203539_1]

37. GTP diphosphohydrolase, EC 3.6.1.5
   GTP + 2 H2O → GMP + 2 H+ + 2 Phosphate  (cytosol)
   Genes: WP_083439724.1

38. Guanylate kinase (GMP:ATP), EC 2.7.4.8
   ATP + GMP ⇌ ADP + GDP  (cytosol)
   Genes: gmk [WP_052206351_1]

39. GTP amine hydrolysis (spontaneous)
   GTP + H+ + H2O → Ammonium + XTP  (cytosol)
   Genes: none (spontaneous)

40. Nucleoside triphosphate pyrophosphorylase (xtp), EC 3.6.1.66
   H2O + XTP → H+ + Diphosphate + Xanthosine 5'-phosphate  (cytosol)
   Genes: AK829_RS00165 [WP_052203218_1]

41. Guanine phosphoribosyltransferase, EC 2.4.2.8
   Guanine + 5-Phospho-alpha-D-ribose 1-diphosphate → GMP + Diphosphate  (cytosol)

42. Inosine hydrolase, EC 3.2.2.8
   H2O + Inosine → Hypoxanthine + D-Ribose  (cytosol)
   Genes: AK829_RS04905 [WP_052204770_1]

43. Hypoxanthine phosphoribosyltransferase (Hypoxanthine), EC 2.4.2.8
   Hypoxanthine + 5-Phospho-alpha-D-ribose 1-diphosphate → IMP + Diphosphate  (cytosol)
   Genes: WP_052206540.1

44. Nucleoside-diphosphate kinase (ATP:GDP), EC 2.7.4.6
   ATP + GDP ⇌ ADP + GTP  (cytosol)
   Genes: ndk [WP_052203289_1]

45. Nucleoside-diphosphate kinase (ATP:UDP), EC 2.7.4.6
   ATP + UDP ⇌ ADP + UTP  (cytosol)
   Genes: ndk [WP_052203289_1]

46. Nucleoside triphosphate pyrophosphorylase (utp), EC 3.6.1.8
   H2O + UTP → H+ + Diphosphate + UMP  (cytosol)
   Genes: AK829_RS00805 [WP_052206285_1]

47. Nicotinate-nucleotide adenylyltransferase, EC 2.7.7.18
   ATP + H+ + Nicotinate D-ribonucleotide ⇌ Deamino-NAD+ + Diphosphate  (cytosol)
   Genes: WP_083278909.1

48. Nucleoside-triphosphatase (GTP), EC 3.6.5.6
   GTP + H2O → GDP + H+ + Phosphate  (cytosol)
   Genes: rsgA [WP_052205223_1]

49. Nucleoside triphosphate pyrophosphorylase (gtp), EC 3.6.1.8
   GTP + H2O → GMP + H+ + Diphosphate  (cytosol)
   Genes: AK829_RS00805 [WP_052206285_1] or AK829_RS12835 [WP_083439838_1]

50. Nucleoside triphosphate pyrophosphorylase (atp), EC 3.6.1.8
   ATP + H2O → AMP + H+ + Diphosphate  (cytosol)
   Genes: AK829_RS00805 [WP_052206285_1]

51. Nucleoside triphosphate tripolyhydrolase
   GTP + H2O → Guanosine + Inorganic triphosphate  (cytosol)
   Genes: AK829_RS00755 [WP_052203407_1]

52. Guanosine kinase, EC 2.7.1.73
   ATP + Guanosine → ADP + GMP + H+  (cytosol)

53. Ribonucleoside-diphosphate reductase (ADP), EC 1.17.4.1
   ADP + Reduced thioredoxin → DADP + H2O + Oxidized thioredoxin  (cytosol)
   Genes: AK829_RS10470 [WP_052205779_1]

54. Deoxyadenylate kinase, EC 2.7.4.3
   ATP + DAMP ⇌ ADP + DADP  (cytosol)
   Genes: AK829_RS09920 [WP_083439830_1]

55. Nucleoside-diphosphate kinase (ATP:dADP), EC 2.7.4.6
   ATP + DADP ⇌ ADP + DATP  (cytosol)
   Genes: ndk [WP_052203289_1]

56. Nucleoside triphosphate pyrophosphorylase (datp), EC 3.6.1.19
   DATP + H2O → DAMP + H+ + Diphosphate  (cytosol)
   Genes: AK829_RS00805 [WP_052206285_1]

57. Ribonucleoside-diphosphate reductase (GDP), EC 1.17.4.1
   GDP + Reduced thioredoxin → DGDP + H2O + Oxidized thioredoxin  (cytosol)
   Genes: AK829_RS10470 [WP_052205779_1] or (nrdE [WP_052203201_1] and nrdF [WP_052203205_1])

58. Deoxyguanylate kinase (dGMP:ATP), EC 2.7.4.8
   ATP + DGMP ⇌ ADP + DGDP  (cytosol)
   Genes: gmk [WP_052206351_1]

59. Nucleoside-diphosphate kinase (ATP:dGDP), EC 2.7.4.6
   ATP + DGDP ⇌ ADP + DGTP  (cytosol)
   Genes: ndk [WP_052203289_1]

60. Nucleoside triphosphate pyrophosphorylase (dgtp), EC 3.6.1.19
   DGTP + H2O → DGMP + H+ + Diphosphate  (cytosol)
   Genes: AK829_RS00805 [WP_052206285_1] or AK829_RS12835 [WP_083439838_1]

61. Nucleoside triphosphate tripolyhydrolase, EC 3.1.5.1
   DGTP + H2O → Deoxyguanosine + Inorganic triphosphate  (cytosol)
   Genes: AK829_RS00755 [WP_052203407_1]

62. Ribonucleoside-diphosphate reductase (UDP), EC 1.17.4.1
   Reduced thioredoxin + UDP → DUDP + H2O + Oxidized thioredoxin  (cytosol)
   Genes: AK829_RS10470 [WP_052205779_1]

Genes: AK829_RS07880, AK829_RS08925, AK829_RS02825, amn, WP_083278964.1, lysS, WP_052205597.1, AK829_RS01240, cmk, AK829_RS09920, dcd, gmk, AK829_RS07095, deoD, AK829_RS00805, dut, WP_083439724.1, WP_052206540.1, AK829_RS04905, ndk, WP_083278909.1, rsgA, AK829_RS12835, AK829_RS00165, AK829_RS00755, AK829_RS10470, nrdE, nrdF, AK829_RS01245, thyX, AK829_RS06125, AK829_RS09975, WP_083279116.1, pyrR, upp